# Protein modification > phosphorylation > TKL protein kinase superfamily > receptor-like protein kinase (RLCK-XII)

Organism: Lolium perenne
Source: MapMan bin assignment (PLAZA 5.0)

Genes assigned to this bin (6):
V3.Lp_chr1_0G10528 V3.Lp_chr1_0G11436 V3.Lp_chr2_0G24706 V3.Lp_chr4_0G27092 V3.Lp_chr7_0.1G8118 V3.Lp_scaffold_672G44

Identifier: 18.4.1.42
Parent bin: Protein modification > phosphorylation > TKL protein kinase superfamily
